Organism: Microvirga thermotolerans. Proteins placed by automatic annotation (unreviewed entries).

Other members. Genes: GDR74_03630 (A0A5P9JSK8), mdoH (GDR74_09755, A0A5P9JWK1), GDR74_03690 (A0A5P9JZN2), GDR74_09750 (A0A5P9K293)

Pathway: osmoregulated periplasmic glucan (OPG) biosynthesis (glycan metabolism) in Microvirga thermotolerans.
